ecHumanGEM_batch (ecModels, model): Transport reactions (part 25 of 33)
Organism: Homo sapiens
8141 reactions and 608 genes.

6261. HMR_4878
   UDP-glucose [cytosol] -> UDP-glucose [endoplasmic reticulum]

6262. (reversible)
   UDP-glucose [endoplasmic reticulum] + UMP [cytosol] -> UDP-glucose [cytosol] + UMP [endoplasmic reticulum]

6263. HMR_4880
   UDP-glucuronate [cytosol] + UMP [endoplasmic reticulum] -> UDP-glucuronate [endoplasmic reticulum] + UMP [cytosol]
   Genes: SLC35D1

6264. (reversible)
   UDP-glucuronate [endoplasmic reticulum] -> UDP-glucuronate [cytosol]

6265. HMR_7204
   UDP-glucuronate [cytosol] + UMP [Golgi apparatus] -> UDP-glucuronate [Golgi apparatus] + UMP [cytosol]

6266. (reversible)
   UDP-glucuronate [Golgi apparatus] + UMP [cytosol] -> UDP-glucuronate [cytosol] + UMP [Golgi apparatus]

6267. HMR_4123
   UDP-glucuronate [cytosol] -> UDP-glucuronate [endoplasmic reticulum]

6268. (reversible)
   UDP-glucuronate [endoplasmic reticulum] + UMP [cytosol] -> UDP-glucuronate [cytosol] + UMP [endoplasmic reticulum]
   Genes: SLC35D1

6269. Transport of UDP-Glucuronate (reversible)
   UDP-glucuronate [cytosol] -> UDP-glucuronate [extracellular]

6270. Transport of UDP-Glucuronate
   UDP-glucuronate [extracellular] -> UDP-glucuronate [cytosol]

6271. (arm)
   UDP-glucuronate + UDP-N-acetylglucosamine -> pmet_HMR_7568  (cytosol)
   Genes: HAS3 or HAS1 or HAS2

6272. (No1)
   pmet_HMR_7568 [cytosol] + 5.0875e-08 prot_O00219 [cytosol] -> 2 H+ [cytosol] + hyaluronan biosynthesis, precursor 1 [extracellular] + 2 UDP [cytosol]
   Genes: HAS3

6273. (arm)
   hyaluronan biosynthesis, precursor 1 [extracellular] + UDP-glucuronate [cytosol] + UDP-N-acetylglucosamine [cytosol] -> pmet_HMR_7569 [extracellular]
   Genes: HAS3 or HAS1 or HAS2

6274. (No1)
   5.0875e-08 prot_O00219 [cytosol] + pmet_HMR_7569 [extracellular] -> 2 H+ [cytosol] + hyaluronate [extracellular] + 2 UDP [cytosol]
   Genes: HAS3

6275. HMR_7570
   hyaluronate [extracellular] -> hyaluronate [lysosome]

6276. (No2)
   5.0875e-08 prot_Q92839 [cytosol] + pmet_HMR_7569 [extracellular] -> 2 H+ [cytosol] + hyaluronate [extracellular] + 2 UDP [cytosol]
   Genes: HAS1

6277. (No3)
   5.0875e-08 prot_Q92819 [cytosol] + pmet_HMR_7569 [extracellular] -> 2 H+ [cytosol] + hyaluronate [extracellular] + 2 UDP [cytosol]
   Genes: HAS2

6278. (No2)
   pmet_HMR_7568 [cytosol] + 5.0875e-08 prot_Q92839 [cytosol] -> 2 H+ [cytosol] + hyaluronan biosynthesis, precursor 1 [extracellular] + 2 UDP [cytosol]
   Genes: HAS1

6279. (No3)
   pmet_HMR_7568 [cytosol] + 5.0875e-08 prot_Q92819 [cytosol] -> 2 H+ [cytosol] + hyaluronan biosynthesis, precursor 1 [extracellular] + 2 UDP [cytosol]
   Genes: HAS2

6280. HMR_4881
   UDP-N-acetylglucosamine [cytosol] + UMP [endoplasmic reticulum] -> UDP-N-acetylglucosamine [endoplasmic reticulum] + UMP [cytosol]
   Genes: SLC35D2 or SLC35D2-HSD17B3

6281. HMR 7715
   UMP [cytosol] -> UMP [lysosome]

6282. (reversible)
   UMP [lysosome] -> UMP [cytosol]

6283. HMR_0917
   UMP [cytosol] -> UMP [Golgi apparatus]

6284. HMR_0918
   UDP-galactose [cytosol] + UMP [Golgi apparatus] -> UDP-galactose [Golgi apparatus] + UMP [cytosol]
   Genes: SLC35A3 or SLC35D2 or SLC35B4 or SLC35D2-HSD17B3

6285. (reversible)
   UDP-galactose [Golgi apparatus] + UMP [cytosol] -> UDP-galactose [cytosol] + UMP [Golgi apparatus]
   Genes: SLC35A3 or SLC35D2 or SLC35B4 or SLC35D2-HSD17B3

6286. HMR_8856
   UDP-galactose [cytosol] -> UDP-galactose [Golgi apparatus]

6287. HMR 6385
   UDP-galactose [cytosol] + UMP [endoplasmic reticulum] -> UDP-galactose [endoplasmic reticulum] + UMP [cytosol]
   Genes: SLC35A2

6288. HMR_4126
   UDP-xylose [endoplasmic reticulum] + UMP [cytosol] -> UDP-xylose [cytosol] + UMP [endoplasmic reticulum]

6289. HMR_4125
   UDP-xylose [cytosol] + UMP [Golgi apparatus] -> UDP-xylose [Golgi apparatus] + UMP [cytosol]
   Genes: SLC35B4

6290. (reversible)
   UDP-xylose [Golgi apparatus] + UMP [cytosol] -> UDP-xylose [cytosol] + UMP [Golgi apparatus]
   Genes: SLC35B4

6291. HMR_7434
   UDP-N-acetylglucosamine [cytosol] + UMP [Golgi apparatus] -> UDP-N-acetylglucosamine [Golgi apparatus] + UMP [cytosol]
   Genes: SLC35D2 or SLC35D2-HSD17B3

6292. (reversible)
   UDP-N-acetylglucosamine [Golgi apparatus] + UMP [cytosol] -> UDP-N-acetylglucosamine [cytosol] + UMP [Golgi apparatus]
   Genes: SLC35D2 or SLC35D2-HSD17B3

6293. HMR_7435
   UDP-N-acetylglucosamine [cytosol] -> UDP-N-acetylglucosamine [Golgi apparatus]

6294. HMR_8859
   UMP [cytosol] -> UMP [endoplasmic reticulum]

6295. (reversible)
   UMP [endoplasmic reticulum] -> UMP [cytosol]

6296. UDPgalactose Transport (Nuclear)
   UDP-galactose [cytosol] -> UDP-galactose [nucleus]

6297. UDPgalactose Transport, Endoplasmatic Reticulum
   UDP-galactose [cytosol] -> UDP-galactose [endoplasmic reticulum]

6298. HMR_7732
   dephospho-CoA [cytosol] -> dephospho-CoA [lysosome]

6299. (reversible)
   dephospho-CoA [lysosome] -> dephospho-CoA [cytosol]

6300. HMR_7927
   10-formyl-THF [cytosol] -> 10-formyl-THF [lysosome]

6301. (reversible)
   10-formyl-THF [lysosome] -> 10-formyl-THF [cytosol]

6302. 10-Formyltetrahydrofolate Mitochondrial Transport via Diffusion
   10-formyl-THF [cytosol] -> 10-formyl-THF [mitochondria]

6303. 10-Formyltetrahydrofolate Mitochondrial Transport via Diffusion (reversible)
   10-formyl-THF [mitochondria] -> 10-formyl-THF [cytosol]

6304. HMR_8131
   dihydrofolate [cytosol] -> dihydrofolate [lysosome]

6305. (reversible)
   dihydrofolate [lysosome] -> dihydrofolate [cytosol]

6306. Dihydrofolate Reversible Mitochondrial Transport, EC 2.8.2.2
   dihydrofolate [cytosol] -> dihydrofolate [mitochondria]

6307. Dihydrofolate Reversible Mitochondrial Transport (reversible), EC 2.8.2.2
   dihydrofolate [mitochondria] -> dihydrofolate [cytosol]

6308. HMR_8196
   beta-GalNAc-globoside [cytosol] -> beta-GalNAc-globoside [lysosome]

6309. (reversible)
   beta-GalNAc-globoside [lysosome] -> beta-GalNAc-globoside [cytosol]

6310. HMR_8195
   beta-GalNAc-globoside [cytosol] -> beta-GalNAc-globoside [Golgi apparatus]

6311. (reversible)
   beta-GalNAc-globoside [Golgi apparatus] -> beta-GalNAc-globoside [cytosol]

6312. HMR_8200
   alpha-GalNAc-globoside [cytosol] -> alpha-GalNAc-globoside [lysosome]

6313. (reversible)
   alpha-GalNAc-globoside [lysosome] -> alpha-GalNAc-globoside [cytosol]

6314. HMR_8199
   alpha-GalNAc-globoside [cytosol] -> alpha-GalNAc-globoside [Golgi apparatus]

6315. (reversible)
   alpha-GalNAc-globoside [Golgi apparatus] -> alpha-GalNAc-globoside [cytosol]

6316. HMR_8208
   sulfatide galactocerebroside [cytosol] -> sulfatide galactocerebroside [lysosome]

6317. (reversible)
   sulfatide galactocerebroside [lysosome] -> sulfatide galactocerebroside [cytosol]

6318. HMR_8207
   sulfatide galactocerebroside [cytosol] -> sulfatide galactocerebroside [Golgi apparatus]

6319. (reversible)
   sulfatide galactocerebroside [Golgi apparatus] -> sulfatide galactocerebroside [cytosol]

6320. HMR_8216
   digalactosylceramide [cytosol] -> digalactosylceramide [lysosome]

6321. (reversible)
   digalactosylceramide [lysosome] -> digalactosylceramide [cytosol]

6322. HMR_8215
   digalactosylceramide [cytosol] -> digalactosylceramide [Golgi apparatus]

6323. (reversible)
   digalactosylceramide [Golgi apparatus] -> digalactosylceramide [cytosol]

6324. HMR_8244
   phosphocholine [cytosol] -> phosphocholine [lysosome]

6325. (reversible)
   phosphocholine [lysosome] -> phosphocholine [cytosol]

6326. HMR_8243
   phosphocholine [cytosol] -> phosphocholine [Golgi apparatus]

6327. (reversible)
   phosphocholine [Golgi apparatus] -> phosphocholine [cytosol]

6328. Choline Phosphate Intracellular Transport
   phosphocholine [cytosol] -> phosphocholine [nucleus]

6329. Choline Phosphate Intracellular Transport (reversible)
   phosphocholine [nucleus] -> phosphocholine [cytosol]

6330. Transport of Choline Phosphate (reversible)
   phosphocholine [cytosol] -> phosphocholine [extracellular]

6331. Transport of Choline Phosphate
   phosphocholine [extracellular] -> phosphocholine [cytosol]

6332. HMR_8490
   dCMP [cytosol] -> dCMP [lysosome]

6333. (reversible)
   dCMP [lysosome] -> dCMP [cytosol]

6334. Transport of dCMP (reversible)
   dCMP [cytosol] -> dCMP [extracellular]

6335. Transport of dCMP
   dCMP [extracellular] -> dCMP [cytosol]

6336. DCMPtm (reversible)
   dCMP [cytosol] -> dCMP [mitochondria]

6337. DCMPtm
   dCMP [mitochondria] -> dCMP [cytosol]

6338. HMR_8491
   dAMP [cytosol] -> dAMP [lysosome]

6339. (reversible)
   dAMP [lysosome] -> dAMP [cytosol]

6340. HMR 8590
   maltotriose [cytosol] -> maltotriose [lysosome]

6341. (reversible)
   maltotriose [lysosome] -> maltotriose [cytosol]

6342. HMR_8887
   glucuronate [cytosol] + H+ [cytosol] -> glucuronate [lysosome] + H+ [lysosome]
   Genes: SLC17A5

6343. (reversible)
   glucuronate [lysosome] + H+ [lysosome] -> glucuronate [cytosol] + H+ [cytosol]
   Genes: SLC17A5

6344. HMR_8886
   glucuronate [cytosol] -> glucuronate [endoplasmic reticulum]

6345. Transport of D-Glucuronate  (reversible)
   glucuronate [cytosol] -> glucuronate [extracellular]

6346. Transport of D-Glucuronate
   glucuronate [extracellular] -> glucuronate [cytosol]

6347. HMR_8908
   H+ [cytosol] + L-iduronic acid [cytosol] -> H+ [lysosome] + L-iduronic acid [lysosome]
   Genes: SLC17A5

6348. (reversible)
   H+ [lysosome] + L-iduronic acid [lysosome] -> H+ [cytosol] + L-iduronic acid [cytosol]
   Genes: SLC17A5

6349. HMR_0652
   CDP-ethanolamine [cytosol] -> CDP-ethanolamine [Golgi apparatus]

6350. (reversible)
   CDP-ethanolamine [Golgi apparatus] -> CDP-ethanolamine [cytosol]

6351. HMR_0731
   ceramide pool [cytosol] -> ceramide pool [Golgi apparatus]
   Genes: CERT1

6352. HMR 8086
   cAMP [cytosol] -> cAMP [Golgi apparatus]

6353. (reversible)
   cAMP [Golgi apparatus] -> cAMP [cytosol]

6354. HMR_8259
   F1alpha [Golgi apparatus] -> F1alpha [lysosome]

6355. (reversible)
   F1alpha [lysosome] -> F1alpha [Golgi apparatus]

6356. Transport of F1Alpha, Golgi Apparatus (reversible)
   F1alpha [Golgi apparatus] -> F1alpha [extracellular]

6357. Transport of F1Alpha, Lysosomal, EC 6.2.1.2
   F1alpha [extracellular] -> F1alpha [lysosome]

6358. Transport of F1Alpha, Lysosomal (reversible), EC 6.2.1.2
   F1alpha [lysosome] -> F1alpha [extracellular]

6359. Transport of F1Alpha, Golgi Apparatus
   F1alpha [extracellular] -> F1alpha [Golgi apparatus]

6360. HMR 0966
   5(S)-HETE [cytosol] -> 5(S)-HETE [endoplasmic reticulum]

6361. HMR_1252
   20-CoA-20-oxo-LTB4 [cytosol] -> 20-CoA-20-oxo-LTB4 [endoplasmic reticulum]

6362. (reversible)
   20-CoA-20-oxo-LTB4 [endoplasmic reticulum] -> 20-CoA-20-oxo-LTB4 [cytosol]

6363. HMR_1672
   7alpha-hydroxycholest-4-en-3-one [cytosol] -> 7alpha-hydroxycholest-4-en-3-one [endoplasmic reticulum]

6364. Active Transport
   7alpha-hydroxycholest-4-en-3-one [endoplasmic reticulum] + ATP [endoplasmic reticulum] + H2O [endoplasmic reticulum] -> 7alpha-hydroxycholest-4-en-3-one [cytosol] + ADP [endoplasmic reticulum] + H+ [endoplasmic reticulum] + Pi [endoplasmic reticulum]

6365. Transport of 7Alpha-Hydroxycholest-4-En-3-One, Active Transport
   7alpha-hydroxycholest-4-en-3-one [cytosol] + ATP [cytosol] + H2O [cytosol] -> ADP [cytosol] + H+ [cytosol] + Pi [cytosol] + 7alpha-hydroxycholest-4-en-3-one [extracellular]
   Genes: ABCB11 or ABCC3 or ABCC11

6366. Transport of 7Alpha-Hydroxycholest-4-En-3-One, Sodium Symport (reversible)
   Na+ [extracellular] + 7alpha-hydroxycholest-4-en-3-one [extracellular] -> 7alpha-hydroxycholest-4-en-3-one [cytosol] + Na+ [cytosol]
   Genes: SLC10A1

6367. Transport of 7Alpha-Hydroxycholest-4-En-3-One, Sodium Symport
   7alpha-hydroxycholest-4-en-3-one [cytosol] + Na+ [cytosol] -> Na+ [extracellular] + 7alpha-hydroxycholest-4-en-3-one [extracellular]
   Genes: SLC10A1

6368. (reversible)
   7alpha-hydroxycholest-4-en-3-one [endoplasmic reticulum] -> 7alpha-hydroxycholest-4-en-3-one [cytosol]

6369. HMR_2554
   leukotriene B5 [cytosol] -> leukotriene B5 [endoplasmic reticulum]

6370. (reversible)
   leukotriene B5 [endoplasmic reticulum] -> leukotriene B5 [cytosol]

6371. Transport of Leukotriene B5, Active Transport
   ATP [cytosol] + H2O [cytosol] + leukotriene B5 [cytosol] -> ADP [cytosol] + H+ [cytosol] + Pi [cytosol] + leukotriene B5 [extracellular]

6372. HMR 3953
   6-phospho-D-gluconate [cytosol] -> 6-phospho-D-gluconate [endoplasmic reticulum]

6373. (reversible)
   6-phospho-D-gluconate [endoplasmic reticulum] -> 6-phospho-D-gluconate [cytosol]

6374. HMR_4876
   ribose-5-phosphate [cytosol] -> ribose-5-phosphate [endoplasmic reticulum]

6375. (reversible)
   ribose-5-phosphate [endoplasmic reticulum] -> ribose-5-phosphate [cytosol]

6376. HMR_4877
   ribulose-5-phosphate [cytosol] -> ribulose-5-phosphate [endoplasmic reticulum]

6377. (reversible)
   ribulose-5-phosphate [endoplasmic reticulum] -> ribulose-5-phosphate [cytosol]

6378. HMR_5203
   apoB100 [cytosol] -> apoB100 [endoplasmic reticulum]

6379. HMR_5207
   apoC1 [cytosol] -> apoC1 [endoplasmic reticulum]

6380. HMR_5209
   apoC2 [cytosol] -> apoC2 [endoplasmic reticulum]

6381. HMR_5210
   apoC3 [cytosol] -> apoC3 [endoplasmic reticulum]

6382. HMR_5211
   apoE [cytosol] -> apoE [endoplasmic reticulum]

6383. HMR_5354
   CDP-choline [cytosol] -> CDP-choline [endoplasmic reticulum]

6384. (reversible)
   CDP-choline [endoplasmic reticulum] -> CDP-choline [cytosol]

6385. HMR_6386
   glucose-6-phosphate [cytosol] + Pi [endoplasmic reticulum] -> glucose-6-phosphate [endoplasmic reticulum] + Pi [cytosol]
   Genes: SLC37A4

6386. (reversible) (No1)
   glucose-6-phosphate [endoplasmic reticulum] + 8.3417e-08 prot_P06744 [cytosol] -> glucose-6-phosphate [cytosol]
   Genes: GPI

6387. (No1)
   glucose-6-phosphate [cytosol] + 8.3417e-08 prot_P06744 [cytosol] -> glucose-6-phosphate [endoplasmic reticulum]
   Genes: GPI

6388. HMR_6468
   13-carboxy-gamma-tocopherol [cytosol] -> 13-carboxy-gamma-tocopherol [endoplasmic reticulum]

6389. (reversible)
   13-carboxy-gamma-tocopherol [endoplasmic reticulum] -> 13-carboxy-gamma-tocopherol [cytosol]

6390. HMR_7262
   dolichol [cytosol] -> dolichol [endoplasmic reticulum]

6391. (reversible)
   dolichol [endoplasmic reticulum] -> dolichol [cytosol]

6392. HMR_7929
   11-deoxycortisol [cytosol] -> 11-deoxycortisol [endoplasmic reticulum]

6393. (reversible)
   11-deoxycortisol [endoplasmic reticulum] -> 11-deoxycortisol [cytosol]

6394. Transport of 11-Deoxycortisol, Extracellular (No1)
   11-deoxycortisol [cytosol] + ATP [cytosol] + H2O [cytosol] + 9.4162e-05 prot_P08183 [cytosol] -> ADP [cytosol] + H+ [cytosol] + Pi [cytosol] + 11-deoxycortisol [extracellular]
   Genes: ABCB1

6395. HMR_7933
   11-deoxycorticosterone [cytosol] -> 11-deoxycorticosterone [endoplasmic reticulum]

6396. (reversible)
   11-deoxycorticosterone [endoplasmic reticulum] -> 11-deoxycorticosterone [cytosol]

6397. Transport of 11-Deoxycorticosterone, Extracellular (No1)
   11-deoxycorticosterone [cytosol] + ATP [cytosol] + H2O [cytosol] + 9.4162e-05 prot_P08183 [cytosol] -> ADP [cytosol] + H+ [cytosol] + Pi [cytosol] + 11-deoxycorticosterone [extracellular]
   Genes: ABCB1

6398. HMR 7947
   pregnenolone sulfate [cytosol] -> pregnenolone sulfate [endoplasmic reticulum]

6399. (reversible)
   pregnenolone sulfate [endoplasmic reticulum] -> pregnenolone sulfate [cytosol]

6400. Transport of Pregnenolone Sulfate, Extracellular (No1)
   ATP [cytosol] + H2O [cytosol] + pregnenolone sulfate [cytosol] + 9.4162e-05 prot_P08183 [cytosol] -> ADP [cytosol] + H+ [cytosol] + Pi [cytosol] + pregnenolone sulfate [extracellular]
   Genes: ABCB1

6401. HMR_7953
   dehydroepiandrosterone [cytosol] -> dehydroepiandrosterone [endoplasmic reticulum]

6402. (reversible)
   dehydroepiandrosterone [endoplasmic reticulum] -> dehydroepiandrosterone [cytosol]

6403. Transport of 3Beta-Hydroxyandrost-5-En-17-One
   ATP [cytosol] + dehydroepiandrosterone [cytosol] + H2O [cytosol] -> ADP [cytosol] + H+ [cytosol] + Pi [cytosol] + dehydroepiandrosterone [extracellular]

6404. HMR_7963
   estrone-glucuronide [cytosol] -> estrone-glucuronide [endoplasmic reticulum]

6405. (reversible)
   estrone-glucuronide [endoplasmic reticulum] -> estrone-glucuronide [cytosol]

6406. HMR_7966
   androsterone-glucuronide [cytosol] -> androsterone-glucuronide [endoplasmic reticulum]

6407. (reversible)
   androsterone-glucuronide [endoplasmic reticulum] -> androsterone-glucuronide [cytosol]

6408. HMR_7981
   etiocholan-3alpha-ol-17-one 3-glucuronide [cytosol] -> etiocholan-3alpha-ol-17-one 3-glucuronide [endoplasmic reticulum]

6409. (reversible)
   etiocholan-3alpha-ol-17-one 3-glucuronide [endoplasmic reticulum] -> etiocholan-3alpha-ol-17-one 3-glucuronide [cytosol]

6410. HMR_7985
   16-glucuronide-estriol [cytosol] -> 16-glucuronide-estriol [endoplasmic reticulum]

6411. (reversible)
   16-glucuronide-estriol [endoplasmic reticulum] -> 16-glucuronide-estriol [cytosol]

6412. HMR_7989
   5alpha-dihydrotestosterone-glucuronide [cytosol] -> 5alpha-dihydrotestosterone-glucuronide [endoplasmic reticulum]

6413. (reversible)
   5alpha-dihydrotestosterone-glucuronide [endoplasmic reticulum] -> 5alpha-dihydrotestosterone-glucuronide [cytosol]

6414. HMR_8350
   D-glucurono-6,3-lactone [cytosol] -> D-glucurono-6,3-lactone [endoplasmic reticulum]

6415. (reversible)
   D-glucurono-6,3-lactone [endoplasmic reticulum] -> D-glucurono-6,3-lactone [cytosol]

6416. GLACtm
   D-glucurono-6,3-lactone [cytosol] -> D-glucurono-6,3-lactone [mitochondria]

6417. GLACtm (reversible)
   D-glucurono-6,3-lactone [mitochondria] -> D-glucurono-6,3-lactone [cytosol]

6418. HMR_8651
   carbamoyl-phosphate [cytosol] + Pi [cytosol] + PPi [cytosol] -> carbamoyl-phosphate [endoplasmic reticulum] + Pi [endoplasmic reticulum] + PPi [endoplasmic reticulum]

6419. (reversible)
   carbamoyl-phosphate [endoplasmic reticulum] + Pi [endoplasmic reticulum] + PPi [endoplasmic reticulum] -> carbamoyl-phosphate [cytosol] + Pi [cytosol] + PPi [cytosol]

6420. HMR_8716
   13-cis-retinoate [cytosol] -> 13-cis-retinoate [endoplasmic reticulum]

6421. HMR_8737
   sphinganine [cytosol] -> sphinganine [endoplasmic reticulum]

6422. (reversible)
   sphinganine [endoplasmic reticulum] -> sphinganine [cytosol]

6423. Sphinganine Intracellular Transport
   sphinganine [cytosol] -> sphinganine [nucleus]

6424. Sphinganine Intracellular Transport (reversible)
   sphinganine [nucleus] -> sphinganine [cytosol]

6425. Sphinganine Intracellular Transport
   sphinganine [cytosol] -> sphinganine [Golgi apparatus]

6426. Sphinganine Intracellular Transport (reversible)
   sphinganine [Golgi apparatus] -> sphinganine [cytosol]

6427. Passive Diffusion into Extracellular Space (reversible)
   sphinganine [cytosol] -> sphinganine [extracellular]

6428. Passive Diffusion into Extracellular Space
   sphinganine [extracellular] -> sphinganine [cytosol]

6429. HMR_8851
   testosterone glucuronide [cytosol] -> testosterone glucuronide [endoplasmic reticulum]

6430. (reversible)
   testosterone glucuronide [endoplasmic reticulum] -> testosterone glucuronide [cytosol]

6431. HMR 9628
   GSSG [endoplasmic reticulum] -> GSSG [cytosol]

6432. Oxidized Glutathione Irreversible Active Transport (Rbc)
   ATP [cytosol] + GSSG [cytosol] + H2O [cytosol] -> ADP [cytosol] + GSSG [extracellular] + H+ [cytosol] + Pi [cytosol]

6433. (reversible)
   GSSG [cytosol] -> GSSG [endoplasmic reticulum]

6434. HMR 9634
   ethanolamine-phosphate [endoplasmic reticulum] -> ethanolamine-phosphate [cytosol]

6435. (reversible)
   ethanolamine-phosphate [cytosol] -> ethanolamine-phosphate [endoplasmic reticulum]

6436. Transport of Ethanolamine Phosphate (reversible)
   ethanolamine-phosphate [cytosol] -> ethanolamine-phosphate [extracellular]

6437. Transport of Ethanolamine Phosphate
   ethanolamine-phosphate [extracellular] -> ethanolamine-phosphate [cytosol]

6438. Cholesterol Precursor Intracellular Transport
   provitamin D3 [endoplasmic reticulum] -> provitamin D3 [cytosol]

6439. Transport of Cholesta-5, 7-Dien-3Beta-Ol, Active Transport, EC 3.1.1.4
   ATP [cytosol] + H2O [cytosol] + provitamin D3 [cytosol] -> ADP [cytosol] + H+ [cytosol] + Pi [cytosol] + provitamin D3 [extracellular]

6440. Transport of Cholesta-5, 7-Dien-3Beta-Ol, Diffusion (reversible), EC 3.1.1.4
   provitamin D3 [extracellular] -> provitamin D3 [cytosol]

6441. Transport of Cholesta-5, 7-Dien-3Beta-Ol, Diffusion, EC 3.1.1.4
   provitamin D3 [cytosol] -> provitamin D3 [extracellular]

6442. Cholesterol Precursor Intracellular Transport (reversible)
   provitamin D3 [cytosol] -> provitamin D3 [endoplasmic reticulum]

6443. O-Acetylcarnintine Transport into Mitochondria via Diffusion, EC 3.1.3.2
   O-acetylcarnitine [cytosol] -> O-acetylcarnitine [mitochondria]
   Genes: SLC25A20

6444. O-Acetylcarnintine Transport into Mitochondria via Diffusion (reversible), EC 3.1.3.2
   O-acetylcarnitine [mitochondria] -> O-acetylcarnitine [cytosol]
   Genes: SLC25A20

6445. Transport of O-Acetylcarnitine
   Na+ [cytosol] + O-acetylcarnitine [cytosol] -> Na+ [extracellular] + O-acetylcarnitine [extracellular]
   Genes: SLC22A5

6446. Transport of Acetyl Carnitine
   O-acetylcarnitine [extracellular] -> O-acetylcarnitine [cytosol]

6447. Transport of Acetylcarnitine from Peroxisomes to Cytosol (reversible)
   O-acetylcarnitine [cytosol] -> O-acetylcarnitine [peroxisome]
   Genes: SLC25A20

6448. Transport of Acetylcarnitine from Peroxisomes to Cytosol
   O-acetylcarnitine [peroxisome] -> O-acetylcarnitine [cytosol]
   Genes: SLC25A20

6449. Transport of Acetyl Carnitine (reversible)
   O-acetylcarnitine [cytosol] -> O-acetylcarnitine [extracellular]

6450. Transport of O-Acetylcarnitine (reversible)
   Na+ [extracellular] + O-acetylcarnitine [extracellular] -> Na+ [cytosol] + O-acetylcarnitine [cytosol]
   Genes: SLC22A5

6451. Fatty Acid Intracellular Transport
   (7Z,10Z,13Z,16Z)-docosatetraenoyl-CoA [cytosol] -> (7Z,10Z,13Z,16Z)-docosatetraenoyl-CoA [peroxisome]

6452. Fatty Acid Intracellular Transport (reversible)
   (7Z,10Z,13Z,16Z)-docosatetraenoyl-CoA [peroxisome] -> (7Z,10Z,13Z,16Z)-docosatetraenoyl-CoA [cytosol]

6453. Benzoate Transport (Diffusion), EC 3.5.1.6
   benzoate [extracellular] -> benzoate [cytosol]

6454. Benzene Transporter, Endoplasmic Reticulum
   benzoate [cytosol] -> benzoate [endoplasmic reticulum]

6455. Benzene Transporter, Endoplasmic Reticulum (reversible)
   benzoate [endoplasmic reticulum] -> benzoate [cytosol]

6456. Intracellular Transport of Benzoate
   benzoate [cytosol] -> benzoate [mitochondria]

6457. Intracellular Transport of Benzoate (reversible)
   benzoate [mitochondria] -> benzoate [cytosol]

6458. Benzoate Transport (Diffusion) (reversible), EC 3.5.1.6
   benzoate [cytosol] -> benzoate [extracellular]

6459. Intracellular Transport, EC 1.1.1.197
   CDP-diacylglycerol-LD-PI pool [cytosol] -> CDP-diacylglycerol-LD-PI pool [mitochondria]

6460. Intracellular Transport (reversible), EC 1.1.1.197
   CDP-diacylglycerol-LD-PI pool [mitochondria] -> CDP-diacylglycerol-LD-PI pool [cytosol]

6461. Fatty Acid Intracellular Transport
   (7Z,10Z,13Z,16Z,19Z)-docosapentaenoyl-CoA [cytosol] -> (7Z,10Z,13Z,16Z,19Z)-docosapentaenoyl-CoA [peroxisome]

6462. Fatty Acid Intracellular Transport (reversible)
   (7Z,10Z,13Z,16Z,19Z)-docosapentaenoyl-CoA [peroxisome] -> (7Z,10Z,13Z,16Z,19Z)-docosapentaenoyl-CoA [cytosol]

6463. Crmp Hs Transport, EC 2.7.7.15
   ceramide-1P pool [cytosol] -> ceramide-1P pool [extracellular]

6464. Crmp Hs Transport (reversible), EC 2.7.7.15
   ceramide-1P pool [extracellular] -> ceramide-1P pool [cytosol]

6465. Carnitine Transport Peroxisome to Mitochondria
   4,8-dimethylnonanoylcarnitine [peroxisome] -> 4,8-dimethylnonanoylcarnitine [mitochondria]

6466. Carnitine Transport Peroxisome to Mitochondria (reversible)
   4,8-dimethylnonanoylcarnitine [mitochondria] -> 4,8-dimethylnonanoylcarnitine [peroxisome]

6467. Transport of Dimethylnonanoylcarnitine from Peroxisomes to Cytosol
   4,8-dimethylnonanoylcarnitine [peroxisome] -> 4,8-dimethylnonanoylcarnitine [cytosol]
   Genes: SLC25A20

6468. Transport of Dimethylnonanoylcarnitine from Peroxisomes to Cytosol (reversible)
   4,8-dimethylnonanoylcarnitine [cytosol] -> 4,8-dimethylnonanoylcarnitine [peroxisome]
   Genes: SLC25A20

6469. Lipid, Flip-Flop Intracellular Transport, EC 6.3.2.17
   farnesyl-PP [peroxisome] -> farnesyl-PP [cytosol]

6470. Transport of Farnesyl Diphosphate into the Endoplasmic Reticulum
   farnesyl-PP [cytosol] -> farnesyl-PP [endoplasmic reticulum]

6471. Lipid, Flip-Flop Intracellular Transport (reversible), EC 6.3.2.17
   farnesyl-PP [endoplasmic reticulum] -> farnesyl-PP [peroxisome]

6472. Lipid, Flip-Flop Intracellular Transport, EC 6.3.2.17
   farnesyl-PP [peroxisome] -> farnesyl-PP [endoplasmic reticulum]

6473. Transport of Farnesyl Diphosphate into the Endoplasmic Reticulum (reversible)
   farnesyl-PP [endoplasmic reticulum] -> farnesyl-PP [cytosol]

6474. Lipid, Flip-Flop Intracellular Transport (reversible), EC 6.3.2.17
   farnesyl-PP [cytosol] -> farnesyl-PP [peroxisome]

6475. Blood Group Intracellular Transport
   Ley Glycolipid [extracellular] -> Ley Glycolipid [cytosol]

6476. Blood Group Intracellular Transport (reversible)
   Ley Glycolipid [cytosol] -> Ley Glycolipid [extracellular]

6477. Blood Group Intracellular Transport (reversible)
   Ley Glycolipid [cytosol] -> Ley Glycolipid [Golgi apparatus]

6478. Blood Group Intracellular Transport
   Ley Glycolipid [Golgi apparatus] -> Ley Glycolipid [cytosol]

6479. Blood Group Intracellular Transport
   Leb Glycolipid [extracellular] -> Leb Glycolipid [cytosol]

6480. Blood Group Intracellular Transport (reversible)
   Leb Glycolipid [cytosol] -> Leb Glycolipid [extracellular]

6481. Blood Group Intracellular Transport (reversible), EC 3.2.1.51
   Leb Glycolipid [cytosol] -> Leb Glycolipid [Golgi apparatus]

6482. Blood Group Intracellular Transport, EC 3.2.1.51
   Leb Glycolipid [Golgi apparatus] -> Leb Glycolipid [cytosol]

6483. Transport of Trans-Hexadec-2-Enoyl Coenzyme A
   (2E)-hexadecenoyl-CoA [cytosol] -> (2E)-hexadecenoyl-CoA [peroxisome]

6484. Transport of Trans-Hexadec-2-Enoyl Coenzyme A  (reversible)
   (2E)-hexadecenoyl-CoA [peroxisome] -> (2E)-hexadecenoyl-CoA [cytosol]

6485. Monoacylglycerol 2 Transport, EC 1.2.1.5
   1-acylglycerol-3P pool [extracellular] -> 1-acylglycerol-3P pool [cytosol]

6486. Monoacylglycerol 2 Transport (reversible), EC 1.2.1.5
   1-acylglycerol-3P pool [cytosol] -> 1-acylglycerol-3P pool [extracellular]

6487. 4-Oxo-Retinoic Acid Transport, Nuclear
   4-oxo-13-cis-retinoate [cytosol] -> 4-oxo-13-cis-retinoate [nucleus]

6488. 4-Oxo-Retinoic Acid Transport, Nuclear (reversible)
   4-oxo-13-cis-retinoate [nucleus] -> 4-oxo-13-cis-retinoate [cytosol]

6489. 13-Cis-4-Oxo-Retinoic Acid Transport, Nuclear
   13-cis-oxo-retinoate [cytosol] -> 13-cis-oxo-retinoate [nucleus]

6490. 13-Cis-4-Oxo-Retinoic Acid Transport, Nuclear (reversible)
   13-cis-oxo-retinoate [nucleus] -> 13-cis-oxo-retinoate [cytosol]

6491. Phosphatidate Scramblase
   phosphatidate-LD-TAG pool [cytosol] -> phosphatidate-LD-TAG pool [endoplasmic reticulum]

6492. Phosphatidate Scramblase (reversible)
   phosphatidate-LD-TAG pool [endoplasmic reticulum] -> phosphatidate-LD-TAG pool [cytosol]

6493. Phosphatidate Scramblase
   phosphatidate-LD-TAG pool [cytosol] -> phosphatidate-LD-TAG pool [Golgi apparatus]

6494. Phosphatidate Scramblase (reversible)
   phosphatidate-LD-TAG pool [Golgi apparatus] -> phosphatidate-LD-TAG pool [cytosol]

6495. Phosphatidate Transport, Nuclear
   phosphatidate-LD-TAG pool [cytosol] -> phosphatidate-LD-TAG pool [nucleus]

6496. Phosphatidate Transport, Nuclear (reversible)
   phosphatidate-LD-TAG pool [nucleus] -> phosphatidate-LD-TAG pool [cytosol]

6497. Transport of Phosphatidate, Mitochondrial, EC 3.2.1.18
   phosphatidate-LD-TAG pool [cytosol] -> phosphatidate-LD-TAG pool [mitochondria]

6498. Transport of Phosphatidate, Mitochondrial (reversible), EC 3.2.1.18
   phosphatidate-LD-TAG pool [mitochondria] -> phosphatidate-LD-TAG pool [cytosol]

6499. Phosphatidylglycerol Transport, EC 3.1.3.18
   PG-CL pool [extracellular] -> PG-CL pool [cytosol]

6500. Phosphatidylglycerol Transport by ABCa3
   ATP [cytosol] + H2O [cytosol] + PG-CL pool [cytosol] -> ADP [cytosol] + H+ [cytosol] + Pi [cytosol] + PG-CL pool [extracellular]
   Genes: ABCA3

6501. Phosphatidylglycerol Transport (reversible), EC 3.1.3.18
   PG-CL pool [cytosol] -> PG-CL pool [extracellular]

6502. Transport of Phosphatidylglycerol, Endoplasmatic Reticulum (reversible)
   PG-CL pool [cytosol] -> PG-CL pool [mitochondria]

6503. Transport of Phosphatidylglycerol, Endoplasmatic Reticulum
   PG-CL pool [mitochondria] -> PG-CL pool [cytosol]

6504. Fatty Acid Transport via Diffusion, EC 1.14.99.1
   Phytanate [extracellular] -> Phytanate [cytosol]

6505. Fatty Acid Transport via Diffusion (reversible), EC 1.14.99.1
   Phytanate [cytosol] -> Phytanate [extracellular]

6506. Transport of Pristanal, Peroxisomal
   2(S)-pristanal [peroxisome] -> 2(S)-pristanal [cytosol]

6507. Transport of Pristanal, Peroxisomal (reversible)
   2(S)-pristanal [cytosol] -> 2(S)-pristanal [peroxisome]

6508. Transport of Pristanoyl Coenzyme A, Peroxisomal
   Pristanoyl Coenzyme A [peroxisome] -> Pristanoyl Coenzyme A [cytosol]

6509. Transport of Pristanoylcoa from Cytosol to Peroxisomes.
   ATP [cytosol] + H2O [cytosol] + Pristanoyl Coenzyme A [cytosol] -> ADP [cytosol] + H+ [cytosol] + Pi [cytosol] + Pristanoyl Coenzyme A [peroxisome]
   Genes: ABCD3

6510. Transport of Pristanoyl Coenzyme A, Peroxisomal (reversible)
   Pristanoyl Coenzyme A [cytosol] -> Pristanoyl Coenzyme A [peroxisome]

6511. Transport of Pristanic Acid, Peroxisomal, EC 1.13.11.27
   pristanic acid [peroxisome] -> pristanic acid [cytosol]

6512. Transport (ATP-Dependent) into Extracellular Space
   ATP [cytosol] + H2O [cytosol] + pristanic acid [cytosol] -> ADP [cytosol] + H+ [cytosol] + Pi [cytosol] + pristanic acid [extracellular]

6513. Transport of Pristanic Acid, Peroxisomal (reversible), EC 1.13.11.27
   pristanic acid [cytosol] -> pristanic acid [peroxisome]

6514. Pyridoxamine 5'-Phosphate Transport via Diffusion, Mitochondrial
   pyridoxamine-phosphate [cytosol] -> pyridoxamine-phosphate [mitochondria]

6515. Pyridoxamine 5'-Phosphate Transport via Diffusion, Mitochondrial (reversible)
   pyridoxamine-phosphate [mitochondria] -> pyridoxamine-phosphate [cytosol]

6516. 13-Cis-Retinoic Acid Transport, Nuclear, EC 2.4.2.2
   13-cis-retinoate [cytosol] -> 13-cis-retinoate [nucleus]

6517. 13-Cis-Retinoic Acid Transport, Nuclear (reversible), EC 2.4.2.2
   13-cis-retinoate [nucleus] -> 13-cis-retinoate [cytosol]

6518. Transport of 13-Cis-Retinoate
   13-cis-retinoate [cytosol] -> 13-cis-retinoate [extracellular]

6519. Transport of 13-Cis-Retinoate (reversible)
   13-cis-retinoate [extracellular] -> 13-cis-retinoate [cytosol]

6520. Ser/Thr Transport (from Golgi to Lysosome)
   Protein-Linked Serine Or Threonine Residue (O-Glycosylation Site) [Golgi apparatus] -> Protein-Linked Serine Or Threonine Residue (O-Glycosylation Site) [lysosome]

6521. Ser/Thr Transport (from Golgi to Lysosome) (reversible)
   Protein-Linked Serine Or Threonine Residue (O-Glycosylation Site) [lysosome] -> Protein-Linked Serine Or Threonine Residue (O-Glycosylation Site) [Golgi apparatus]

6522. Fatty Acid Intracellular Transport
   (5Z,8Z,11Z,14Z,17Z)-eicosapentaenoyl-CoA [cytosol] -> (5Z,8Z,11Z,14Z,17Z)-eicosapentaenoyl-CoA [peroxisome]

6523. Fatty Acid Intracellular Transport (reversible)
   (5Z,8Z,11Z,14Z,17Z)-eicosapentaenoyl-CoA [peroxisome] -> (5Z,8Z,11Z,14Z,17Z)-eicosapentaenoyl-CoA [cytosol]

6524. 27 Hydroxy Cholesterol Transport
   26-hydroxycholesterol [endoplasmic reticulum] -> 26-hydroxycholesterol [mitochondria]

6525. Transport of 26-Hydroxycholesterol, Intracellular
   26-hydroxycholesterol [mitochondria] -> 26-hydroxycholesterol [cytosol]

6526. Transport of 26-Hydroxycholesterol, Extracellular Space, within Lipoproteins
   26-hydroxycholesterol [cytosol] -> 26-hydroxycholesterol [extracellular]

6527. Transport of 26-Hydroxycholesterol, Intracellular (reversible)
   26-hydroxycholesterol [cytosol] -> 26-hydroxycholesterol [mitochondria]

6528. 27 Hydroxy Cholesterol Transport (reversible)
   26-hydroxycholesterol [mitochondria] -> 26-hydroxycholesterol [endoplasmic reticulum]

6529. Cholesterol Ester Transporter
   Cholesterol Ester [extracellular] -> Cholesterol Ester [cytosol]

6530. Cholesterol Ester Transporter (reversible)
   Cholesterol Ester [cytosol] -> Cholesterol Ester [extracellular]

6531. 24 Trihydroxy Cholesterol Transport, EC 6.2.1.7
   cholest-5-ene-3beta,7alpha,24(S)-triol [endoplasmic reticulum] -> cholest-5-ene-3beta,7alpha,24(S)-triol [cytosol]

6532. 24 Trihydroxy Cholesterol Transport, EC 6.2.1.7
   cholest-5-ene-3beta,7alpha,24(S)-triol [cytosol] -> cholest-5-ene-3beta,7alpha,24(S)-triol [extracellular]

6533. 24 Trihydroxy Cholesterol Transport (reversible), EC 6.2.1.7
   cholest-5-ene-3beta,7alpha,24(S)-triol [extracellular] -> cholest-5-ene-3beta,7alpha,24(S)-triol [cytosol]

6534. 24 Trihydroxy Cholesterol Transport (reversible), EC 6.2.1.7
   cholest-5-ene-3beta,7alpha,24(S)-triol [cytosol] -> cholest-5-ene-3beta,7alpha,24(S)-triol [endoplasmic reticulum]

6535. 25 Trihydroxy Cholesterol Transport, EC 6.2.1.7
   cholest-5-ene-3beta,7alpha,25-triol [endoplasmic reticulum] -> cholest-5-ene-3beta,7alpha,25-triol [cytosol]

6536. 25 Trihydroxy Cholesterol Transport, EC 6.2.1.7
   cholest-5-ene-3beta,7alpha,25-triol [cytosol] -> cholest-5-ene-3beta,7alpha,25-triol [extracellular]

6537. 25 Trihydroxy Cholesterol Transport (reversible), EC 6.2.1.7
   cholest-5-ene-3beta,7alpha,25-triol [extracellular] -> cholest-5-ene-3beta,7alpha,25-triol [cytosol]

6538. 25 Trihydroxy Cholesterol Transport (reversible), EC 6.2.1.7
   cholest-5-ene-3beta,7alpha,25-triol [cytosol] -> cholest-5-ene-3beta,7alpha,25-triol [endoplasmic reticulum]

6539. 27 Trihydroxy Cholesterol Transport
   cholest-5-ene-3beta,7alpha,27-triol [endoplasmic reticulum] -> cholest-5-ene-3beta,7alpha,27-triol [cytosol]

6540. 27 Trihydroxy Cholesterol Transport
   cholest-5-ene-3beta,7alpha,27-triol [cytosol] -> cholest-5-ene-3beta,7alpha,27-triol [extracellular]

6541. 27 Trihydroxy Cholesterol Transport (reversible)
   cholest-5-ene-3beta,7alpha,27-triol [extracellular] -> cholest-5-ene-3beta,7alpha,27-triol [cytosol]

6542. 27 Trihydroxy Cholesterol Transport (reversible)
   cholest-5-ene-3beta,7alpha,27-triol [cytosol] -> cholest-5-ene-3beta,7alpha,27-triol [endoplasmic reticulum]

6543. Postulated Transport Reaction
   25(R)THCA-CoA [endoplasmic reticulum] + ATP [endoplasmic reticulum] + H2O [endoplasmic reticulum] -> 25(R)THCA-CoA [peroxisome] + ADP [endoplasmic reticulum] + H+ [endoplasmic reticulum] + Pi [endoplasmic reticulum]

6544. (reversible) (No1)
   25(R)THCA-CoA [peroxisome] + 2.1701e-06 prot_Q9UNU6 [cytosol] -> 25(R)THCA-CoA [cytosol]
   Genes: CYP8B1

6545. (No1)
   25(R)THCA-CoA [cytosol] + 2.1701e-06 prot_Q9UNU6 [cytosol] -> 25(R)THCA-CoA [peroxisome]
   Genes: CYP8B1

6546. (No1)
   25(R)THCA-CoA [cytosol] + 2.1701e-06 prot_Q9UNU6 [cytosol] -> 25(R)THCA-CoA [mitochondria]
   Genes: CYP8B1

6547. (reversible) (No1)
   25(R)THCA-CoA [mitochondria] + 2.1701e-06 prot_Q9UNU6 [cytosol] -> 25(R)THCA-CoA [cytosol]
   Genes: CYP8B1

6548. (No1)
   25(R)THCA-CoA [cytosol] + 2.1701e-06 prot_Q9UNU6 [cytosol] -> 25(R)THCA-CoA [endoplasmic reticulum]
   Genes: CYP8B1

6549. (reversible) (No1)
   25(R)THCA-CoA [endoplasmic reticulum] + 2.1701e-06 prot_Q9UNU6 [cytosol] -> 25(R)THCA-CoA [cytosol]
   Genes: CYP8B1

6550. Postulated Transport Reaction
   3alpha,7alpha-dihydroxy-5beta-cholest-24-enoyl-CoA [mitochondria] -> 3alpha,7alpha-dihydroxy-5beta-cholest-24-enoyl-CoA [cytosol]

6551. Postulated Transport Reaction (reversible)
   3alpha,7alpha-dihydroxy-5beta-cholest-24-enoyl-CoA [cytosol] -> 3alpha,7alpha-dihydroxy-5beta-cholest-24-enoyl-CoA [mitochondria]

6552. Postulated Transport Reaction, EC 2.3.1.86
   palmitoleoyl-CoA [cytosol] -> palmitoleoyl-CoA [mitochondria]

6553. Postulated Transport Reaction (reversible), EC 2.3.1.86
   palmitoleoyl-CoA [mitochondria] -> palmitoleoyl-CoA [cytosol]

6554. Utilized Transport
   gamma-linolenoyl-CoA [cytosol] -> gamma-linolenoyl-CoA [endoplasmic reticulum]

6555. Utilized Transport (reversible)
   gamma-linolenoyl-CoA [endoplasmic reticulum] -> gamma-linolenoyl-CoA [cytosol]

6556. Utilized Transport
   dihomo-gamma-linolenoyl-CoA [cytosol] -> dihomo-gamma-linolenoyl-CoA [endoplasmic reticulum]

6557. Utilized Transport (reversible)
   dihomo-gamma-linolenoyl-CoA [endoplasmic reticulum] -> dihomo-gamma-linolenoyl-CoA [cytosol]

6558. Transport of Phytanoylcoa from Cytosol to Peroxisomes.
   ATP [cytosol] + H2O [cytosol] + phytanoyl-CoA [cytosol] -> ADP [cytosol] + H+ [cytosol] + phytanoyl-CoA [peroxisome] + Pi [cytosol]
   Genes: ABCD3

6559. (reversible) (No1)
   phytanoyl-CoA [peroxisome] + 1.4172e-07 prot_P22307 [cytosol] -> phytanoyl-CoA [cytosol]
   Genes: SCP2

6560. (No1)
   phytanoyl-CoA [cytosol] + 1.4172e-07 prot_P22307 [cytosol] -> phytanoyl-CoA [peroxisome]
   Genes: SCP2

6561. Release of B12 by SIMPle Diffusion
   cobamide-coenzyme [cytosol] -> cobamide-coenzyme [extracellular]

6562. Transport of Adenosylcobalamin into the Intestine
   cobamide-coenzyme [extracellular] -> cobamide-coenzyme [cytosol]
   Genes: CUBN and CBLIF and AMN